A KEGG organism pathway
Organism: Thauera humireducens Piv1 (Prokaryotes > Bacteria > Betaproteobacteria > Thauera)
Genes are placed on KEGG's reference pathway by orthology. The organism may not use every step.

Reaction sequence 1 (genes listed for only part of it)
1) D-Glucose 1-phosphate => UDP-glucose. UTP + D-Glucose 1-phosphate <=> Diphosphate + UDP-glucose (R00289, EC 2.7.7.9). Catalysed by UTP--glucose-1-phosphate uridylyltransferase: yngB (C4PIVTH_3756).
2) UDP-glucose => Amylose. Reaction R00292. No gene is listed for this step.
3) From the substrate of step 1: D-Glucose 1-phosphate => ADP-glucose. ATP + D-Glucose 1-phosphate <=> Diphosphate + ADP-glucose (R00948, EC 2.7.7.27). Catalysed by glucose-1-phosphate adenylyltransferase: glgC (C4PIVTH_3566).
4) ADP-glucose => Amylose. ADP-glucose + Amylose <=> ADP + Amylose (R02421, EC 2.4.1.21). Catalysed by starch synthase: glgA (C4PIVTH_3565).
5) Amylose <=> Starch (R02110, EC 2.4.1.18). Catalysed by 1,4-alpha-glucan branching enzyme: glgB (C4PIVTH_3569).

Reaction sequence 2
1) Starch => D-Glucose 1-phosphate. Starch + Orthophosphate <=> Amylose + D-Glucose 1-phosphate (R02111, EC 2.4.1.1). Catalysed by glycogen phosphorylase: glgP (C4PIVTH_3564); 4-alpha-glucanotransferase: malQ (C4PIVTH_3572); glycogen debranching enzyme: glgX (C4PIVTH_3568).
2) D-Glucose 1-phosphate <=> D-Glucose 6-phosphate (R08639, EC 5.4.2.2). Catalysed by phosphoglucomutase: pgm (C4PIVTH_3567); phosphomannomutase / phosphoglucomutase: algC (C4PIVTH_0360).

Further reactions
- D-Glucose => D-Glucose 6-phosphate. ATP + D-Glucose <=> ADP + D-Glucose 6-phosphate (R00299, EC 2.7.1.2). Catalysed by glucokinase: glk (C4PIVTH_3571).
- D-Glucose 6-phosphate <=> D-Fructose 6-phosphate (R00771, EC 5.3.1.9). Catalysed by glucose-6-phosphate isomerase: pgi (C4PIVTH_3570).
- Maltose => D-Glucose + Amylose. Amylose + n D-Glucose <=> n Maltose (R05196, EC 2.4.1.25). Catalysed by 4-alpha-glucanotransferase: malQ.
- D-Fructose => D-Fructose 6-phosphate. ATP + D-Fructose <=> ADP + D-Fructose 6-phosphate (R00760, EC 2.7.1.4). Catalysed by fructokinase: mak (C4PIVTH_1258).
- 1,3-beta-D-Glucan => D-Glucose. 1,3-beta-D-Glucan + H2O <=> D-Glucose + 1,3-beta-D-Glucan (R00308, EC 3.2.1.58). Catalysed by glucan 1,3-beta-glucosidase: C4PIVTH_1877.

Name of this pathway: Starch and sucrose metabolism - Thauera humireducens Piv1
KEGG pathway thau00500
Class: Metabolism > Carbohydrate metabolism

Modules complete in this genome
- Glycogen degradation, glycogen => glucose-6P (M00855)
- Glycogen biosynthesis, glucose-1P => glycogen/starch (M00854)
